EMBL GEMs Heliobacterium modesticaldum Ice1 Ice1 ATCC 51547: Oxidative Phosphorylation
Organism: Heliobacterium modesticaldum Ice1 Ice1 ATCC 51547
13 reactions and 12 genes.
The model file names no subsystems; reactions are grouped by the subsystem or pathway that their identifiers have in BiGG, VMH, KEGG or MetaCyc, so a group may be only a fragment of its pathway.

1. Glycerol-3-phosphate dehydrogenase (ubiquinone-8)
   Glycerol 3-phosphate + Ubiquinone-8 → Dihydroxyacetone phosphate + Ubiquinol-8  (cytosol)
   Genes: WP_012282680.1 and WP_012282681.1

2. Glycerol-3-phosphate dehydrogenase (menaquinone-8)
   Glycerol 3-phosphate + Menaquinone 8 → Dihydroxyacetone phosphate + Menaquinol 8  (cytosol)
   Genes: WP_012282680.1 and WP_012282681.1

3. Hydrogenase (ubiquinone-8: 2 protons)
   2 H+ [cytosol] + H2 [cytosol] + Ubiquinone-8 [cytosol] → Ubiquinol-8 [cytosol] + 2 H+ [extracellular space]
   Genes: WP_012281725.1 and WP_012281726.1 and WP_012282566.1

4. Hydrogenase (ubiquinone-8: 2 protons) (periplasm)
   2 H+ [cytosol] + H2 [cytosol] + Ubiquinone-8 [cytosol] → Ubiquinol-8 [cytosol] + 2 H+ [periplasm]
   Genes: (WP_012281725.1 and WP_012281726.1 and WP_012282566.1) or (WP_012281726.1 and WP_012282566.1 and WP_012282568.1)

5. Hydrogenase (menaquinone8: 2 protons) (periplasm)
   2 H+ [cytosol] + H2 [cytosol] + Menaquinone 8 [cytosol] → Menaquinol 8 [cytosol] + 2 H+ [periplasm]
   Genes: (WP_012281725.1 and WP_012281726.1 and WP_012282566.1) or (WP_012281726.1 and WP_012282566.1 and WP_012282568.1)

6. NADH dehydrogenase (menaquinone-8 & 0 protons)
   H+ + Menaquinone 8 + NADH → Menaquinol 8 + NAD+  (cytosol)
   Genes: WP_012283051.1

7. NADH dehydrogenase (ubiquinone-8 )
   H+ + NADH + Ubiquinone-8 → NAD+ + Ubiquinol-8  (cytosol)
   Genes: WP_012283262.1

8. NADPH Quinone Reductase (Menaquinone-8)
   H+ + Menaquinone 8 + NADPH → Menaquinol 8 + NADP+  (cytosol)
   Genes: WP_012283051.1

9. Thioredoxin reductase (NADPH), EC 1.8.1.9
   H+ + NADPH + Oxidized thioredoxin → NADP+ + Reduced thioredoxin  (cytosol)
   Genes: WP_012281566.1 or WP_012283379.1 or WP_083765005.1 or WP_083765270.1

10. Glycerol-3-phosphate dehydrogenase (demethylmenaquinone-8), EC 1.1.99.5
   2-Demethylmenaquinone 8 + Glycerol 3-phosphate → 2-Demethylmenaquinol 8 + Dihydroxyacetone phosphate  (cytosol)
   Genes: WP_012282680.1 and WP_012282681.1

11. Thiosulfate Dehydrogenase Demethylmenaquinol 8  periplasm
   2-Demethylmenaquinol 8 [cytosol] + 2 H+ [periplasm] + Thiosulfate [periplasm] → 2-Demethylmenaquinone 8 [cytosol] + 2 H+ [cytosol] + Hydrogen sulfide [periplasm] + Sulfite [periplasm]

12. Hydrogenase (Demethylmenaquinone-8: 2 protons), EC 1.18.99.1
   2-Demethylmenaquinone 8 [cytosol] + 2 H+ [cytosol] + H2 [cytosol] → 2-Demethylmenaquinol 8 [cytosol] + 2 H+ [extracellular space]
   Genes: WP_012281725.1 and WP_012281726.1 and WP_012282566.1

13. Hydrogenase (Demethylmenaquinone-8: 2 protons) (periplasm), EC 1.18.99.1
   2-Demethylmenaquinone 8 [cytosol] + 2 H+ [cytosol] + H2 [cytosol] → 2-Demethylmenaquinol 8 [cytosol] + 2 H+ [periplasm]
   Genes: (WP_012281725.1 and WP_012281726.1 and WP_012282566.1) or (WP_012281726.1 and WP_012282566.1 and WP_012282568.1)